UDP-N-acetyl-alpha-D-glucosamine biosynthesis in Humitalea rosea

Class: Nucleotide-sugar biosynthesis. Proteins placed by automatic annotation (unreviewed entries).

Sub-pathway: UDP-N-acetyl-alpha-D-glucosamine from N-acetyl-alpha-D-glucosamine 1-phosphate
Step 1 of 1: UDP-N-acetylglucosamine diphosphorylase (EC 2.7.7.23); glucosamine-1-phosphate N-acetyltransferase (EC 2.3.1.157). Genes: glmU (C8P66_12161, A0A2W7IRU0)
  N-acetyl-alpha-D-glucosamine 1-phosphate + UTP + H(+) = UDP-N-acetyl-alpha-D-glucosamine + diphosphate [RHEA:13509]
  alpha-D-glucosamine 1-phosphate + acetyl-CoA = N-acetyl-alpha-D-glucosamine 1-phosphate + CoA + H(+) [RHEA:13725]
